16S rRNA modification in Exiguobacterium sibiricum 255-15

Genome GCF_000019905.1 (Bacilli); 11 of 16 orthologous groups present.

- RsmA, 16S rRNA A1518 and A1519 N6-dimethyltransferase RsmA/KsgA/DIM1 (COG0030; EC 2.1.1.182): EXIG_RS00300 (WP_012368949.1, 292 aa), EXIG_RS11960 (WP_012371212.1, 212 aa)
  adenosine(1518)/adenosine(1519) in 16S rRNA + 4 S-adenosyl-L-methionine = N(6)-dimethyladenosine(1518)/N(6)-dimethyladenosine(1519) in 16S rRNA + 4 S-adenosyl-L-homocysteine + 4 H(+)
- RsmB, 16S rRNA C967 or C1407 C5-methylase, RsmB/RsmF family (COG0144; EC 2.1.1.176): EXIG_RS09870 (WP_012370795.1, 446 aa)
  cytidine(967) in 16S rRNA + S-adenosyl-L-methionine = 5-methylcytidine(967) in 16S rRNA + S-adenosyl-L-homocysteine + H(+)
- RsmC, 16S rRNA G1207 or 23S rRNA G1835 methylase RsmC/RlmG (COG2813; EC 2.1.1.172;EC 2.1.1.174): EXIG_RS00625 (WP_012369000.1, 198 aa)
  guanosine(1207) in 16S rRNA + S-adenosyl-L-methionine = N(2)-methylguanosine(1207) in 16S rRNA + S-adenosyl-L-homocysteine + H(+); guanosine(1835) in 23S rRNA + S-adenosyl-L-methionine = N(2)-methylguanosine(1835) in 23S rRNA + S-adenosyl-L-homocysteine + H(+)
- RsmD, 16S rRNA G966 N2-methylase RsmD (COG0742; EC 2.1.1.171): EXIG_RS10125 (WP_012370846.1, 189 aa)
  guanosine(966) in 16S rRNA + S-adenosyl-L-methionine = N(2)-methylguanosine(966) in 16S rRNA + S-adenosyl-L-homocysteine + H(+)
- RsmE, 16S rRNA U1498 N3-methylase RsmE (COG1385; EC 2.1.1.193): EXIG_RS04250 (WP_012369689.1, 248 aa)
  uridine(1498) in 16S rRNA + S-adenosyl-L-methionine = N(3)-methyluridine(1498) in 16S rRNA + S-adenosyl-L-homocysteine + H(+)
- RsmG, 16S rRNA G527 N7-methylase RsmG (COG0357; EC 2.1.1.170): EXIG_RS15475 (WP_012371905.1, 238 aa)
  guanosine(527) in 16S rRNA + S-adenosyl-L-methionine = N(7)-methylguanosine(527) in 16S rRNA + S-adenosyl-L-homocysteine
- RmsH, 16S rRNA C1402 N4-methylase RsmH (COG0275; EC 2.1.1.199): EXIG_RS10085 (WP_012370837.1, 312 aa)
  cytidine(1402) in 16S rRNA + S-adenosyl-L-methionine = N(4)-methylcytidine(1402) in 16S rRNA + S-adenosyl-L-homocysteine + H(+)
- RsmI, 16S rRNA C1402 (ribose-2'-O) methylase RsmI (COG0313; EC 2.1.1.198): EXIG_RS00270 (WP_012368943.1, 284 aa)
  cytidine(1402) in 16S rRNA + S-adenosyl-L-methionine = 2'-O-methylcytidine(1402) in 16S rRNA + S-adenosyl-L-homocysteine + H(+)
- RimM, 16S rRNA maturation factor RimM (COG0806): EXIG_RS09745 (WP_012370769.1, 169 aa)
- RsuA, 16S rRNA U516 or 23S rRNA U2605 pseudouridylate synthase RsuA (COG1187; EC 5.4.99.19): EXIG_RS04260 (WP_012369691.1, 231 aa), EXIG_RS05385 (WP_012369915.1, 253 aa), EXIG_RS11585 (WP_012371140.1, 239 aa)
  uridine(516) in 16S rRNA = pseudouridine(516) in 16S rRNA
- YbeY, 16S rRNA maturation RNase YbeY (COG0319): EXIG_RS04435 (WP_012369726.1, 158 aa)
Not found in this genome: IMP4 (COG2136), Nop10 (COG2260), Tsr3 (COG2042), GAR1 (COG3277), RlmE (COG0293)
